Clusters of the STRING functional association network
Organism: Gloeobacter violaceus PCC 7421
Each line gives the genes, then the name.

gsl0210, gll0211, gll3704, gll3705, gll3706 -> Chondroitin AC/alginate lyase, and Intein C-terminal splicing region
gsl0031, gll0032, gsr0803, gll2259, gll2260, glr2261, glr3087, gll4077, gll4078, gll4079, gll4080, glr4082 -> Mixed, incl. Endonuclease/exonuclease/phosphatase, and TTP metabolic process
gsl0031, gll0032, gsr0803, glr3087, gll4077 -> Mixed, incl. TTP metabolic process, and PA domain
glr0223, polA, glr2510, recQ, topA-2, recA -> Mixed, incl. DNA topoisomerase, type IA, and DNA/RNA polymerase superfamily
gll0051, gll0052, gll0053, gll0054, glr0243, gll0496, glr0591, gll0760, glr1077, glr1209, glr1220, glr1271, glr1272, glr1778, gll2219, gsl2426, gll2427, gll2428, gll2474, gll2628, gll2645, gll2701, glr2702, gsl2726, glr2727, glr2728, glr2729, glr3066, gll3126, gsl3127, gll3143, gll3171, gll3395, gll3396, gll3871, gll4071, gll4258, gll4423 -> Mixed, incl. Glutamate metabolic process, and Protein of unknown function DUF885
gll0051, gll0052, gll0053, gll0054, glr0243, gll0496, glr0591, gll0760, glr1077, glr1209, glr1220, glr1271, glr1272, gll2219, gsl2426, gll2427, gll2428, gll2474, gll2628, glr3066, gll3143, gll3171, gll3395, gll3396, gll3871, gll4071, gll4258, gll4423 -> Mixed, incl. Glutamate metabolic process, and Exopeptidase activity
gll0051, gll0052, gll0053, gll0054, gll0496, glr0591, gll0760, glr1077, glr1209, glr1220, glr1271, glr1272, gsl2426, gll2427, gll2428, gll2474, gll2628, gll3143, gll3871, gll4071, gll4258, gll4423 -> Mixed, incl. Protein of unknown function DUF885, and Exopeptidase activity
gll0051, gll0052, gll0053, gll0054, gll0496, glr0591, glr1209, glr1220, gll2474, gll2628, gll3143, gll3871, gll4423 -> Mixed, incl. Protein of unknown function DUF885, and Aminopeptidase activity
glr1209, gll2474, gll2628, gll3871, gll4423 -> Mixed, incl. Peptidase M28 family, and Zinc carboxypeptidase
gll0760, glr1077, glr1271, glr1272, gll4071, gll4258 -> Mixed, incl. Zinc carboxypeptidase, and RNA polymerase sigma-70 ECF-like
glr0243, gll2219, glr3066, gll3171, gll3395, gll3396 -> Formate metabolic process, and Glutamate catabolic process
glr1778, gll2645, gll2701, glr2702, gll3126, gsl3127 -> IPT/TIG domain, and Protein ubiquitination
gll0158, glr0422, glr0481, glr0482, glr0483, gll0585, glr0657, glr0665, glr0906, glr0915, glr1090, glr1096, glr1345, glr1346, glr1347, gll1348, gsr1349, glr1350, gsr1351, gll1405, glr1417, glr1552, gll2103, gll2757, glr4017, glr4018, glr4061, glr4062, glr4072, glr4107 -> Mixed, incl. Protein kinase domain, and PPM-type phosphatase-like domain
gll0158, glr0422, gll0585, glr0657, glr0665, glr0906, glr0915, glr1090, glr1096, glr1345, glr1346, glr1347, gll1348, gsr1349, glr1350, gsr1351, gll1405, glr1552, gll2103, gll2757, glr4017, glr4018, glr4072, glr4107 -> Protein kinase domain, and PPM-type phosphatase-like domain
gll0158, glr0422, gll0585, glr0657, glr0665, glr0906, glr0915, glr1090, glr1096, gll1405, glr1552, gll2103, gll2757, glr4017, glr4018, glr4072, glr4107 -> Protein kinase domain, and PPM-type phosphatase-like domain
gll0158, glr0422, gll0585, glr0657, glr0915, glr1090, glr1096, gll1405, glr1552, gll2103, gll2757, glr4072 -> Protein kinase domain, and PPM-type phosphatase-like domain
gll0158, glr0422, glr1096, glr1552, gll2757, glr4072 -> Protein kinase, ATP binding site, and PPM-type phosphatase-like domain
glr0823, gll1556, gll1812, gll1813, gsl2056, glr2058, glr2060, gll2453, gll2456, gll2457, gll2458, gll2459, gll2460, gll2461, gsr2462, glr2463, glr2464, gll4022, gll4023 -> Mostly uncharacterized, incl. Protein serine/threonine kinase activity, and Tyrosinase activity
glr0823, gll2453, gll2456, gll2457, gll2458, gll2459, gll2460, gll2461, gsr2462, glr2463, glr2464 -> Mostly uncharacterized, incl. Tyrosinase activity, and Other glycan degradation
gll2459, gll2460, gll2461, gsr2462, glr2463, glr2464 -> Mixed, incl. Other glycan degradation, and Phospholipid transport
gll1556, gll1812, gll1813, gll4022, gll4023 -> Mixed, incl. Signal
dnaA, gyrA, recF, gyrB, dnaN -> DNA topoisomerase, type IIA-like domain superfamily, and RecF/RecN/SMC N terminal domain
glr0048, gll0180, gll0181, gsl0182, glr0275, glr0276, glr0369, glr0660, glr0661, gll0730, gll0731, gll0794, gll0910, glr0939, glr0940, gll2035, gll2057, gll2836, glr2859, gll2972, gll2973, gll2974, gll2975, gll2976, glr2977, glr2978, glr2979, glr2980, glr2981, gll3016, gll3017, gll3021, gll3022, gll3025, gll3026, glr3027, gll3053, glr3054, glr3201, glr3605, glr3801, gll4111, glr4425, glr4426 -> Mixed, incl. Alcohol dehydrogenase-like, C-terminal, and Alkaline-phosphatase-like, core domain superfamily
glr0275, glr0276, glr0660, glr0661, gll0730, gll0731, gll0794, gll0910, gll2972, gll2973, gll2974, gll2975, gll2976, glr2977, glr2978, glr2979, glr2980, glr2981, gll3021, gll3022, gll3025, gll3026, glr3027, gll3053, glr3054, glr3201, glr3605, glr3801 -> Mostly uncharacterized, incl. Alkaline-phosphatase-like, core domain superfamily, and Cytochrome c-like domain superfamily
glr0275, glr0276, glr0660, glr0661, gll0794, gll0910, gll2972, gll2973, gll2974, gll2975, gll2976, glr2977, glr2978, glr2979, glr2980, glr2981, gll3053, glr3054, glr3201, glr3605, glr3801 -> Mixed, incl. Alkaline-phosphatase-like, core domain superfamily, and Cytochrome c-like domain superfamily
glr0275, glr0276, glr0660, glr0661, gll0794, gll0910, gll3053, glr3054, glr3201, glr3605, glr3801 -> Mixed, incl. Alkaline-phosphatase-like, core domain superfamily, and Cytochrome c-like domain superfamily
glr0275, glr0276, gll0910, glr3201, glr3801 -> Alkaline-phosphatase-like, core domain superfamily, and Cytochrome c-like domain superfamily
gll2972, gll2973, gll2974, gll2975, gll2976, glr2977, glr2978, glr2979, glr2980, glr2981 -> Mixed, incl. Peptidase M56, and Penicillinase repressor
gll2972, gll2973, gll2974, gll2975, gll2976 -> Mixed, incl. Protein of unknown function DUF2993, and Peptidase M23
glr2977, glr2978, glr2979, glr2980, glr2981 -> Mixed, incl. Peptidase M56, and Penicillinase repressor
gll3021, gll3022, gll3025, gll3026, glr3027 -> Mixed, incl. NYN domain, and rRNA (cytosine) methyltransferase activity
glr0048, glr0369, glr0940, gll2035, gll2057, gll2836, glr2859, gll3016, gll3017, gll4111, glr4425, glr4426 -> Alcohol dehydrogenase-like, C-terminal, and Metal-sensitive transcriptional repressor
glr0369, glr0940, gll2057, gll2836, glr2859, gll4111 -> Alcohol dehydrogenase-like, C-terminal
glr0374, glr0375, gll0545, glr0548, glr0549, gll0595, gll0821, gll0911, gll1307, gll1703, gll1805, gll1921, gll1922, gll1924, glr1926, glr1988, gll2253, glr2256, gll2384, glr2385, glr2386, glr2387, glr2388, glr2391, glr2392, gll3098, gll3099, gll3100, gll3102, gll3314, gll3315, glr3318, gll3507, glr3508 -> Mostly uncharacterized, incl. Beta-lactamase/transpeptidase-like, and Dipeptidase
glr0374, glr0375, gll0595, gll0821, gll1307, gll1703, glr1988, gll2253, glr2256, gll2384, glr2385, glr2386, glr2387, glr2388, glr2391, glr2392, gll3098, gll3099, gll3100, gll3102, gll3314, gll3315, glr3318, gll3507, glr3508 -> Mixed, incl. Beta-lactamase/transpeptidase-like, and Amidohydrolase 3
glr0375, gll0595, gll1307, gll1703, glr1988, gll2384, glr2385, glr2386, glr2387, glr2388, glr2391, glr2392, gll3098, gll3099, gll3100, gll3102, gll3507, glr3508 -> Mixed, incl. Beta-lactamase/transpeptidase-like, and Amidohydrolase 3
gll2384, glr2385, glr2386, glr2388, glr2391, glr2392 -> Mixed, incl. Stage II sporulation protein, and Saccharopine dehydrogenase, NADP binding domain
glr0375, gll1307, gll1703, gll3098, gll3099, gll3100, gll3102 -> Mixed, incl. Amidohydrolase 3, and Beta-lactamase
gidB, gidA, mutS, mutL, glr2452, radC, glr3637 -> Mismatch repair, and tRNA wobble uridine modification
gll0911, gll1805, gll1921, gll1922, gll1924, glr1926 -> Mixed, incl. Dipeptidase, and Magnesium ion transport
